Organism: Sulfurihydrogenibium azorense Az-Fu1. Proteins placed by automatic annotation (unreviewed entries).

Sub-pathway: GDP-L-fucose from GDP-alpha-D-mannose
Step 2 of 2: GDP-L-fucose synthase (EC 1.1.1.271). Genes: fcl (SULAZ_1203, C1DVN6)
  GDP-beta-L-fucose + NADP(+) = GDP-4-dehydro-alpha-D-rhamnose + NADPH + H(+) [RHEA:18885]

Pathway: GDP-L-fucose biosynthesis via de novo pathway (nucleotide-sugar biosynthesis) in Sulfurihydrogenibium azorense Az-Fu1.
